# Carbon fixation in photosynthetic organisms - Tomitella fengzijianii
KEGG pathway toy00710
Organism: Tomitella fengzijianii (Prokaryotes > Bacteria > Actinomycetota > Tomitella)
Genes are placed on KEGG's reference pathway by orthology. The organism may not use every step.
Class: Metabolism > Energy metabolism

Reductive pentose phosphate cycle (Calvin cycle) (module M00165, partly present)
1) CO2 + D-Ribulose 1,5-bisphosphate => 3-Phospho-D-glycerate. Reaction R00024. No gene is listed for this step.
2) 3-Phospho-D-glycerate => 3-Phospho-D-glyceroyl phosphate. ATP + 3-Phospho-D-glycerate <=> ADP + 3-Phospho-D-glyceroyl phosphate (R01512, EC 2.7.2.3). Catalysed by phosphoglycerate kinase: FO059_09035.
3) 3-Phospho-D-glyceroyl phosphate => D-Glyceraldehyde 3-phosphate. D-Glyceraldehyde 3-phosphate + Orthophosphate + NAD+ <=> 3-Phospho-D-glyceroyl phosphate + NADH + H+ (R01061, EC 1.2.1.12). Catalysed by glyceraldehyde 3-phosphate dehydrogenase (phosphorylating): gap (FO059_09040).
4) D-Glyceraldehyde 3-phosphate <=> Glycerone phosphate (R01015, EC 5.3.1.1). Catalysed by triosephosphate isomerase (TIM): FO059_09030.
5) D-Glyceraldehyde 3-phosphate + Glycerone phosphate => D-Fructose 1,6-bisphosphate. D-Fructose 1,6-bisphosphate <=> Glycerone phosphate + D-Glyceraldehyde 3-phosphate (R01068, EC 4.1.2.13). Catalysed by fructose-bisphosphate aldolase, class II: fbaA (FO059_15340).
6) D-Fructose 1,6-bisphosphate => D-Fructose 6-phosphate. D-Fructose 1,6-bisphosphate + H2O <=> D-Fructose 6-phosphate + Orthophosphate (R00762, EC 3.1.3.11). Catalysed by fructose-1,6-bisphosphatase II: glpX (FO059_07160).
7) D-Fructose 6-phosphate + D-Glyceraldehyde 3-phosphate <=> D-Erythrose 4-phosphate + D-Xylulose 5-phosphate (R01067, EC 2.2.1.1). Catalysed by transketolase: FO059_08975.
8) D-Erythrose 4-phosphate + Glycerone phosphate => Sedoheptulose 1,7-bisphosphate. Sedoheptulose 1,7-bisphosphate <=> Glycerone phosphate + D-Erythrose 4-phosphate (R01829, EC 4.1.2.13). Catalysed by fructose-bisphosphate aldolase, class II: fbaA.
9) From the product of step 7: D-Erythrose 4-phosphate + D-Fructose 6-phosphate => Sedoheptulose 7-phosphate + D-Glyceraldehyde 3-phosphate. Sedoheptulose 7-phosphate + D-Glyceraldehyde 3-phosphate <=> D-Erythrose 4-phosphate + D-Fructose 6-phosphate (R08575, EC 2.2.1.2). Catalysed by transaldolase: tal (FO059_08980).
10) From the product of step 8: Sedoheptulose 1,7-bisphosphate => Sedoheptulose 7-phosphate. Reaction R01845. No gene is listed for this step.
11) Sedoheptulose 7-phosphate + D-Glyceraldehyde 3-phosphate <=> D-Ribose 5-phosphate + D-Xylulose 5-phosphate (R01641, EC 2.2.1.1). Catalysed by transketolase: FO059_08975.
12) D-Ribose 5-phosphate <=> D-Ribulose 5-phosphate (R01056, EC 5.3.1.6). Catalysed by ribose 5-phosphate isomerase B: FO059_13025.
13) From the product of step 11: D-Xylulose 5-phosphate => D-Ribulose 5-phosphate. D-Ribulose 5-phosphate <=> D-Xylulose 5-phosphate (R01529, EC 5.1.3.1). Catalysed by ribulose-phosphate 3-epimerase: rpe (FO059_09090).
14) D-Ribulose 5-phosphate => D-Ribulose 1,5-bisphosphate. Reaction R01523. No gene is listed for this step.
